MapMan bin: Amino acid metabolism > biosynthesis > shikimate family > tryptophan
Species: Galdieria sulphuraria
Database: MapMan bin assignment (Mercator4 X4, Ensembl Plants 39)
Identifier: 4.1.5.3
Parent bin: Amino acid metabolism > biosynthesis > shikimate family
Child terms with annotated genes: Amino acid metabolism > biosynthesis > shikimate family > tryptophan > anthranilate synthase complex (2); Amino acid metabolism > biosynthesis > shikimate family > tryptophan > anthranilate phosphoribosyltransferase (1); Amino acid metabolism > biosynthesis > shikimate family > tryptophan > indole-3-glycerol phosphate synthase (2); Amino acid metabolism > biosynthesis > shikimate family > tryptophan > tryptophan synthase complex (2)

Amino acid metabolism > biosynthesis > shikimate family > tryptophan > anthranilate synthase complex (2):
- Gasu_16620 (anthranilate synthase component I)
- Gasu_38500 (para-aminobenzoate synthetase component I)

Amino acid metabolism > biosynthesis > shikimate family > tryptophan > anthranilate phosphoribosyltransferase (1):
- Gasu_43930 (anthranilate phosphoribosyltransferase)

Amino acid metabolism > biosynthesis > shikimate family > tryptophan > indole-3-glycerol phosphate synthase (2):
Gasu_33750, Gasu_26000

Amino acid metabolism > biosynthesis > shikimate family > tryptophan > tryptophan synthase complex (2):
Gasu_56660, Gasu_40690
